A KEGG organism pathway
Organism: Novosphingobium aromaticivorans (Prokaryotes > Bacteria > Alphaproteobacteria > Novosphingobium)
Projected from a reference pathway through KEGG orthologs, so not all of it need apply to this organism.

## Reaction sequence 1
1) Pyruvate + Thiamin diphosphate => 2-(alpha-Hydroxyethyl)thiamine diphosphate. Pyruvate + Thiamin diphosphate <=> 2-(alpha-Hydroxyethyl)thiamine diphosphate + CO2 (R00014, EC 1.2.4.1). Catalysed by pyruvate dehydrogenase E1 component subunit alpha: Saro_1908; pyruvate dehydrogenase E1 component subunit beta: Saro_1909.
2) 2-(alpha-Hydroxyethyl)thiamine diphosphate + Enzyme N6-(lipoyl)lysine <=> [Dihydrolipoyllysine-residue acetyltransferase] S-acetyldihydrolipoyllysine + Thiamin diphosphate (R03270, EC 1.2.4.1). Catalysed by pyruvate dehydrogenase E1 component subunit alpha: Saro_1908; pyruvate dehydrogenase E1 component subunit beta: Saro_1909.
3) [Dihydrolipoyllysine-residue acetyltransferase] S-acetyldihydrolipoyllysine <=> Acetyl-CoA + Enzyme N6-(dihydrolipoyl)lysine. Acetyl-CoA + Enzyme N6-(dihydrolipoyl)lysine <=> CoA + [Dihydrolipoyllysine-residue acetyltransferase] S-acetyldihydrolipoyllysine (R02569, EC 2.3.1.12). Catalysed by pyruvate dehydrogenase E2 component (dihydrolipoyllysine-residue acetyltransferase): Saro_3560, Saro_1946.
Alternative to steps 1-3: Pyruvate => Acetyl-CoA. Pyruvate + CoA + NAD+ <=> Acetyl-CoA + CO2 + NADH + H+ (R00209, EC 1.2.1.104). Catalysed by pyruvate dehydrogenase E1 component subunit alpha: Saro_1908; pyruvate dehydrogenase E1 component subunit beta: Saro_1909; dihydrolipoyl dehydrogenase: Saro_1178, Saro_1945; pyruvate dehydrogenase E2 component (dihydrolipoyllysine-residue acetyltransferase): Saro_3560, Saro_1946. Alternatively: 2 Reduced ferredoxin + Acetyl-CoA + CO2 + 2 H+ <=> 2 Oxidized ferredoxin + Pyruvate + CoA (R01196, EC 1.2.7.11). Catalysed by 2-oxoglutarate/2-oxoacid ferredoxin oxidoreductase subunit alpha: Saro_1757; 2-oxoglutarate/2-oxoacid ferredoxin oxidoreductase subunit beta: Saro_1758.
4) Enzyme N6-(dihydrolipoyl)lysine <=> Enzyme N6-(lipoyl)lysine. Enzyme N6-(dihydrolipoyl)lysine + NAD+ <=> Enzyme N6-(lipoyl)lysine + NADH + H+ (R07618, EC 1.8.1.4). Catalysed by dihydrolipoyl dehydrogenase: Saro_1178, Saro_1945.

## Reaction sequence 2
1) Phosphoenolpyruvate + CO2 => Oxaloacetate. Orthophosphate + Oxaloacetate <=> H2O + Phosphoenolpyruvate + CO2 (R00345, EC 4.1.1.31). Catalysed by phosphoenolpyruvate carboxylase: Saro_2567.
2) Oxaloacetate <=> (S)-Malate. (S)-Malate + NAD+ <=> Oxaloacetate + NADH + H+ (R00342, EC 1.1.1.37). Catalysed by malate dehydrogenase: Saro_1182.

## Reaction sequence 3
1) (S)-Malate <=> Pyruvate + CO2. (S)-Malate + NADP+ <=> Pyruvate + CO2 + NADPH + H+ (R00216, EC 1.1.1.40). Catalysed by malate dehydrogenase (oxaloacetate-decarboxylating)(NADP+): Saro_3291.
2) Pyruvate <=> Phosphoenolpyruvate. ATP + Pyruvate + Orthophosphate <=> AMP + Phosphoenolpyruvate + Diphosphate (R00206, EC 2.7.9.1). Catalysed by pyruvate, orthophosphate dikinase: Saro_2110, Saro_3898.

## Further reactions
Phosphoenolpyruvate => Pyruvate. ATP + Pyruvate <=> ADP + Phosphoenolpyruvate (R00200, EC 2.7.1.40). Catalysed by pyruvate kinase: Saro_0432.
Acetate <=> Acetyl-CoA. ATP + Acetate + CoA <=> ADP + Acetyl-CoA + Orthophosphate (R00229, EC 6.2.1.13). Catalysed by acetate---CoA ligase (ADP-forming): Saro_0674.
Acetate <=> Acetyl adenylate. ATP + Acetate <=> Diphosphate + Acetyl adenylate (R00316, EC 6.2.1.1). Catalysed by acetyl-CoA synthetase: Saro_2625.
Acetyl adenylate <=> Acetyl-CoA. Acetyl adenylate + CoA <=> AMP + Acetyl-CoA (R00236, EC 6.2.1.1). Catalysed by acetyl-CoA synthetase: Saro_2625.
Acetyl-CoA => Acetoacetyl-CoA. 2 Acetyl-CoA <=> CoA + Acetoacetyl-CoA (R00238, EC 2.3.1.9). Catalysed by acetyl-CoA C-acetyltransferase: Saro_2306, Saro_2349, Saro_2502, Saro_0809, Saro_1069, Saro_1222, Saro_3766, Saro_3758, Saro_0867.
Acetyl-CoA => (S)-Malate. (S)-Malate + CoA <=> Acetyl-CoA + H2O + Glyoxylate (R00472, EC 2.3.3.9). Catalysed by malate synthase: Saro_0885.
Acetyl-CoA => Malonyl-CoA. ATP + Acetyl-CoA + HCO3- <=> ADP + Orthophosphate + Malonyl-CoA (R00742, EC 6.4.1.2). Catalysed by acetyl-CoA carboxylase, biotin carboxylase subunit: Saro_2079, Saro_1860; acetyl-CoA carboxylase carboxyl transferase subunit alpha: Saro_1903; acetyl-CoA carboxylase carboxyl transferase subunit beta: Saro_1300; acetyl-CoA carboxylase biotin carboxyl carrier protein: Saro_2078, Saro_1861.
Acetyl-CoA => alpha-Isopropylmalate. alpha-Isopropylmalate + CoA <=> Acetyl-CoA + 3-Methyl-2-oxobutanoic acid + H2O (R01213, EC 2.3.3.13). Catalysed by 2-isopropylmalate synthase: Saro_2267.
(R)-Lactate => Pyruvate. (R)-Lactate + 2 Ferricytochrome c <=> Pyruvate + 2 Ferrocytochrome c + 2 H+ (R00197, EC 1.1.2.4). Catalysed by D-lactate dehydrogenase (cytochrome): Saro_0816.
Oxaloacetate <=> Phosphoenolpyruvate. ATP + Oxaloacetate <=> ADP + Phosphoenolpyruvate + CO2 (R00341, EC 4.1.1.49). Catalysed by phosphoenolpyruvate carboxykinase (ATP): Saro_2908.
Phosphoenolpyruvate => Pyruvate. Nucleoside triphosphate + Pyruvate <=> NDP + Phosphoenolpyruvate (R02320, EC 2.7.1.40). Catalysed by pyruvate kinase: Saro_0432.
Oxaloacetate => Pyruvate. Oxaloacetate + 2 Sodium cation <=> Pyruvate + CO2 + 2 Sodium cation (R12212, EC 7.2.4.2). Catalysed by oxaloacetate decarboxylase (Na+ extruding) subunit alpha: Saro_1859.
(S)-Malate <=> Fumarate. (S)-Malate <=> Fumarate + H2O (R01082, EC 4.2.1.2). Catalysed by fumarate hydratase, class I: Saro_0188; fumarate hydratase, class II: Saro_1696.
(S)-Lactate => Pyruvate. (S)-Lactate + 2 Ferricytochrome c <=> Pyruvate + 2 Ferrocytochrome c + 2 H+ (R00196, EC 1.1.2.3). Catalysed by L-lactate dehydrogenase (cytochrome): Saro_1050.
Acetaldehyde <=> Acetyl-CoA. Acetaldehyde + CoA + NAD+ <=> Acetyl-CoA + NADH + H+ (R00228, EC 1.2.1.10). Catalysed by acetaldehyde dehydrogenase: Saro_3688, Saro_3853.
Acetaldehyde <=> Acetate. Acetaldehyde + NAD+ + H2O <=> Acetate + NADH + H+ (R00710, EC 1.2.1.3). Catalysed by aldehyde dehydrogenase (NAD+): Saro_1197, Saro_1104, Saro_2938, Saro_3700, Saro_2599, Saro_2801.
Acetaldehyde <=> Acetate. Acetaldehyde + NADP+ + H2O <=> Acetate + NADPH + H+ (R00711, EC 1.2.1.-). Catalysed by aldehyde dehydrogenase: Saro_3848.
Ethanol <=> Acetaldehyde. Ethanol + NAD+ <=> Acetaldehyde + NADH + H+ (R00754, EC 1.1.1.1). Catalysed by S-(hydroxymethyl)glutathione dehydrogenase / alcohol dehydrogenase: Saro_0874, Saro_0995, Saro_3679; alcohol dehydrogenase, propanol-preferring: Saro_3463.
(R)-S-Lactoylglutathione => (R)-Lactate. (R)-S-Lactoylglutathione + H2O <=> Glutathione + (R)-Lactate (R01736, EC 3.1.2.6). Catalysed by hydroxyacylglutathione hydrolase: Saro_1321, Saro_2370, Saro_0614.
(R)-Lactaldehyde <=> Methylglyoxal. (R)-Lactaldehyde + NAD+ <=> Methylglyoxal + NADH + H+ (R02527, EC 1.1.1.79). Catalysed by glyoxylate/hydroxypyruvate reductase: Saro_2948.
(R)-S-Lactoylglutathione <=> Methylglyoxal. (R)-S-Lactoylglutathione <=> Glutathione + Methylglyoxal (R02530, EC 4.4.1.5). Catalysed by lactoylglutathione lyase: Saro_3037.

The pathway described above: Pyruvate metabolism - Novosphingobium aromaticivorans
KEGG pathway nar00620
Class: Metabolism > Carbohydrate metabolism

## Modules complete in this genome
CAM (Crassulacean acid metabolism), dark (M00168)
Pyruvate oxidation, pyruvate => acetyl-CoA (M00307)
CAM (Crassulacean acid metabolism), light (M00169)
